Cdc45
Organism: Mus musculus (translated from human by orthology)
Evidence: text mining, prediction, high-throughput screens or automatic expansion of pathway diagrams; not curated as such by hand
Identifier: Q9Z1X9
Protein name: Cell division control protein 45 homolog

Text-mined or predicted regulation:
- Gli2 (Transcription activator GLI2) induces transcription of Cdc45 [TFactS, DoRothEA confidence D; PMID 14691458]
- Transcription factors without a cited paper, each regulates transcription of Cdc45: Bcl3, Bdp1, E2f6, Elf1, Ep300, Fosl1, Nfya, Nfyb, Sin3a, Sirt6, Six5, Sp1, Srf, Yy1 [ENCODE-proximal]; Ctcf, Egr1, Gata2, Gata3, Stat1, Znf263 [PAZAR, DoRothEA confidence D]; E2f2 [ARACNe-GTEx, RegNetwork, TRED, DoRothEA confidence D]; E2f3 [RegNetwork, TRED, DoRothEA confidence D]; Elk1 [HOCOMOCO, JASPAR, ReMap, DoRothEA confidence C]; Ets1 [ENCODE-proximal, JASPAR, PAZAR, DoRothEA confidence C]; Fos [ENCODE-proximal, PAZAR, DoRothEA confidence D]; Irf3, Kmt2b, Mynn, Smad5, Thap1 [ReMap, DoRothEA confidence D]